Organism: Oryza sativa Kitaake
Source: MapMan bin assignment (PLAZA 5.0)

Genes assigned to this bin (1):
- OsKitaake09g097700

MapMan bin: RNA processing > organelle machinery > RNA modification > C-to-U RNA editing > PPR-type RNA editing factor activities > RNA editing factor (OTP87)
Identifier: 16.11.3.3.4.28
Parent bin: RNA processing > organelle machinery > RNA modification > C-to-U RNA editing > PPR-type RNA editing factor activities
